DUMP biosynthesis in Desulfosporosinus metallidurans

Class: Pyrimidine metabolism. Proteins placed by automatic annotation (unreviewed entries).

Sub-pathway: dUMP from dCTP (dUTP route)
Step 2 of 2: dUTP diphosphatase (EC 3.6.1.23). Genes: dut (DSOL_4754, A0A1Q8QI50)
  dUTP + H2O = dUMP + diphosphate + H(+) [RHEA:10248]
